Carbohydrate-active enzymes of one genome, by CAZy family (locus or protein name [GenBank protein]).
Glycoside Hydrolases (GH) in 9 proteins; GlycosylTransferases (GT) in 51 proteins; Carbohydrate Esterases (CE) in 4 proteins; Carbohydrate-Binding Modules (CBM) in 6 proteins

GH3
  MUN61_11205 [UOV41349.1]
GH5
  MUN61_10080 [UOV41147.1]
GH13
  MUN61_05505 [UOV42655.1]
GH23
  MUN61_07385 [UOV40643.1]
GH23+CBM50+CBM50+CBM50+CBM50
  MUN61_03925 [UOV42359.1]
GH25
  MUN61_01475 [UOV41891.1]
GH73
  MUN61_07935 [UOV40747.1]
GH73+CBM50
  MUN61_01310 [UOV41858.1]
GH171
  MUN61_02270 [UOV42039.1]
GT2
  MUN61_00965 [UOV41796.1]
  MUN61_02165 [UOV42023.1]
  MUN61_12060 [UOV41514.1]
  MUN61_09225 [UOV40994.1]
  MUN61_01735 [UOV41940.1]
  MUN61_01540 [UOV41901.1]
  MUN61_09245 [UOV40997.1]
  MUN61_03705 [UOV42316.1]
  MUN61_02585 [UOV42101.1]
  MUN61_04730 [UOV42509.1]
  MUN61_10065 [UOV41144.1]
  MUN61_01605 [UOV41914.1]
  MUN61_05005 [UOV42562.1]
  MUN61_09275 [UOV41003.1]
  MUN61_01590 [UOV41911.1]
  MUN61_01535 [UOV41900.1]
  MUN61_08295 [UOV40816.1]
  MUN61_01585 [UOV41910.1]
  MUN61_02160 [UOV42022.1]
  MUN61_08145 [UOV40788.1]
  MUN61_09265 [UOV41001.1]
  MUN61_08150 [UOV40789.1]
  MUN61_10665 [UOV41259.1]
GT4
  MUN61_01515 [UOV41896.1]
  MUN61_01595 [UOV41912.1]
  MUN61_01545 [UOV41902.1]
  MUN61_09280 [UOV41004.1]
  MUN61_01710 [UOV41935.1]
  MUN61_08135 [UOV40786.1]
  MUN61_07470 [UOV40659.1]
  MUN61_11185 (BshA) [UOV41345.1]
  MUN61_01520 [UOV41897.1]
GT5
  MUN61_04470 (fragment) [UOV42463.1]
GT9
  MUN61_03670 [UOV42819.1]
GT19
  MUN61_02960 (LpxB) [UOV42173.1]
GT28
  MUN61_07170 (MurG) [UOV40602.1]
GT30
  MUN61_06000 [UOV42752.1]
GT51
  MUN61_02470 (PbpC) [UOV42078.1]
  MUN61_04425 [UOV42454.1]
  MUN61_03955 [UOV42364.1]
  MUN61_03050 (MtgA) [UOV42191.1]
GT119
  MUN61_03420 (RodA) [UOV42262.1]
  MUN61_07165 [UOV40601.1]
GTnc
  MUN61_08130 [UOV40785.1]
  MUN61_05805 [UOV42715.1]
  MUN61_00390 [UOV41687.1]
  MUN61_11280 [UOV41364.1]
  MUN61_08455 [UOV40847.1]
  MUN61_01575 [UOV41908.1]
  MUN61_10085 [UOV41148.1]
  MUN61_01610 [UOV41915.1]
CE4
  MUN61_02615 [UOV42107.1]
  MUN61_05445 [UOV42647.1]
CE11
  MUN61_10270 [UOV41183.1]
CE14
  MUN61_11715 (Bshb1) [UOV41450.1]
CBM50
  MUN61_02065 (LysM) [UOV42004.1]
CBM50+CBM50+CBM50
  MUN61_01375 [UOV41871.1]
  MUN61_07980 [UOV40756.1]
CBM50+CBM50+CBM50+CBM50
  MUN61_07975 [UOV40755.1]

Name of this entry: Flavobacterium psychrophilum FPS-S6-R3.